Organism: Homo sapiens
Evidence: text mining, prediction, high-throughput screens or automatic expansion of pathway diagrams; not curated as such by hand

Text-mined or predicted regulation:
Transcription factors without a cited paper, each regulates transcription of [this gene product]: EGR1, ESR1, FOXA1, TAL1, TFAP2C [PAZAR, DoRothEA confidence D]

Target: IGHD
Identifier: P01880
Protein name: Immunoglobulin heavy constant delta